Fatty acid biosynthesis in Actinobacillus indolicus

Class: Lipid metabolism. Proteins placed by automatic annotation (unreviewed entries).

Member: enoyl-[acyl-carrier-protein] reductase (NADH) (EC 1.3.1.9). Genes: EXH44_00635 (A0A4V0ID16)
  a 2,3-saturated acyl-[ACP] + NAD(+) = a (2E)-enoyl-[ACP] + NADH + H(+) [RHEA:10240]
Member: beta-ketoacyl-[acyl-carrier-protein] synthase III (EC 2.3.1.180). Genes: fabH (EXH44_06790, A0A4P7CK78)
  malonyl-[ACP] + acetyl-CoA + H(+) = 3-oxobutanoyl-[ACP] + CO2 + CoA [RHEA:12080]
Member: 3-hydroxyacyl-[acyl-carrier-protein] dehydratase (EC 4.2.1.59); trans-2-decenoyl-[acyl-carrier-protein] isomerase (EC 5.3.3.14). Genes: fabA (EXH44_05965, A0A4P7CJM3)
  a (3R)-hydroxyacyl-[ACP] = a (2E)-enoyl-[ACP] + H2O [RHEA:13097]
  (3R)-hydroxydecanoyl-[ACP] = (2E)-decenoyl-[ACP] + H2O [RHEA:41860]
  (2E)-decenoyl-[ACP] = (3Z)-decenoyl-[ACP] [RHEA:23568]
Member: 3-oxoacyl-[acyl-carrier-protein] reductase (EC 1.1.1.100). Genes: fabG (EXH44_06845, A0A4P7CK85)
  a (3R)-hydroxyacyl-[ACP] + NADP(+) = a 3-oxoacyl-[ACP] + NADPH + H(+) [RHEA:17397]
Member: beta-ketoacyl-[acyl-carrier-protein] synthase I (EC 2.3.1.41). Genes: fabB (EXH44_08685, A0A4P7CL92)
  a fatty acyl-[ACP] + malonyl-[ACP] + H(+) = a 3-oxoacyl-[ACP] + holo-[ACP] + CO2 [RHEA:22836]
  (3Z)-decenoyl-[ACP] + malonyl-[ACP] + H(+) = 3-oxo-(5Z)-dodecenoyl-[ACP] + holo-[ACP] + CO2 [RHEA:54940]
Other members. Genes: EXH44_00865 (A0A4P7CDG5), EXH44_06615 (A0A4P7CFY7), EXH44_06435 (A0A4P7CIF8), EXH44_06630 (A0A4P7CKW9), acpP (EXH44_07340, A0A4V0ID09)
